Translation factors in Pseudolysobacter antarcticus AQ6-296

Genome GCF_004168365.1 (Gammaproteobacteria); 11 of 21 orthologous groups present.

- TufA, Translation elongation factor EF-Tu, a GTPase (COG0050): ELE36_RS15065 (WP_129834707.1, 396 aa)
- Pth, Peptidyl-tRNA hydrolase (COG0193; EC 3.1.1.29): ELE36_RS15160 (WP_129834735.1, 199 aa)
- PrfA, Protein chain release factor RF1 (COG0216): ELE36_RS15205 (WP_129834751.1, 359 aa)
- Efp, Translation elongation factor P (EF-P)/translation initiation factor 5A (eIF-5A) (COG0231): ELE36_RS07460 (WP_129832469.1, 187 aa), ELE36_RS12465 (WP_129833772.1, 188 aa)
- Tsf, Translation elongation factor EF-Ts (COG0264): ELE36_RS14530 (WP_129834513.1, 291 aa)
- InfC, Translation initiation factor IF-3 (COG0290): ELE36_RS05820 (WP_129836664.1, 177 aa)
- InfA, Translation initiation factor IF-1 (COG0361): ELE36_RS09210 (WP_129836756.1, 72 aa)
- FusA, Translation elongation factor EF-G, a GTPase (COG0480): ELE36_RS07265 (WP_129832435.1, 711 aa), ELE36_RS15070 (WP_129834709.1, 696 aa)
- InfB, Translation initiation factor IF-2, a GTPase (COG0532): ELE36_RS13735 (WP_129834222.1, 885 aa)
- PrfB, Protein chain release factor PrfB (COG1186): ELE36_RS00605 (WP_129831249.1, 141 aa), ELE36_RS09135 (WP_129832769.1, 374 aa)
- PrfC, Peptide chain release factor RF-3 (COG4108): ELE36_RS16285 (WP_129835136.1, 532 aa)
Not found in this genome: SUI1 (COG0023), SUI2 (COG1093), GCD2 (COG1184), eRF1 (COG1503), GCD7 (COG1601), TIF6 (COG1976), EFB1 (COG2092), SelB (COG3276), TEF1 (COG5256), GCD11 (COG5257)
